Path2Models BMID000000142066: Histidine metabolism
Organism: Naumovozyma dairenensis (strain ATCC 10597 / BCRC 20456 / CBS 421 / NBRC 0211 / NRRL Y-12639)
11 reactions and 10 genes.
The model assigns no subsystems; reactions are grouped by the KEGG pathway of their KEGG reaction, so a group may be only a fragment of its pathway. Arrows are two-way because the pipeline did not curate directions.

- ATP + 5-phosphoribosyl diphosphate ⇌ diphosphate(3-) + 1-(5-phospho-D-ribosyl)-ATP in the intracellular. 1-(5-phospho-D-ribosyl)-ATP:diphosphate phospho-alpha-D-ribosyl-transferase (EC 2.4.2.17), encoded by HIS1.
- H(+) + diphosphate(3-) + 1-(5-phosphoribosyl)-5'-AMP ⇌ 1-(5-phospho-D-ribosyl)-ATP + H2O in the intracellular. Phosphoribosyl-ATP pyrophosphohydrolase (EC 3.6.1.31), encoded by HIS4.
- 3-(imidazol-4-yl)-2-oxopropyl phosphate(2-) + L-glutamate ⇌ L-histidinol phosphate(1-) + 2-oxoglutarate in the intracellular. 5-Amino-2-oxopentanoate:2-oxoglutarate aminotransferase (EC 2.6.1.9), encoded by HIS5.
- L-histidinol(1+) + phosphate ⇌ L-histidinol phosphate(1-) + H2O in the intracellular. L-Histidinol-phosphate phosphohydrolase (EC 3.1.3.15), encoded by HIS2.
- 3-(imidazol-4-yl)-2-oxopropyl phosphate(2-) + H2O ⇌ D-erythro-1-(imidazol-4-yl)glycerol 3-phosphate(2-) in the intracellular. D-erythro-1-(Imidazol-4-yl)glycerol 3-phosphate hydro-lyase (EC 4.2.1.19), encoded by HIS3.
- H(+) + D-erythro-1-(imidazol-4-yl)glycerol 3-phosphate(2-) + 5-amino-1-(5-phospho-D-ribosyl)imidazole-4-carboxamide(2-) + L-glutamate ⇌ 5-[(5-phospho-1-deoxy-D-ribulos-1-ylimino)methylamino]-1-(5-phospho-D-ribosyl)imidazole-4-carboxamide + L-glutamine zwitterion in the intracellular. R04558 (EC 2.4.2.-, 4.1.3.-), encoded by HIS7.
- 1-(5-phospho-D-ribosyl)-5-[(5-phospho-D-ribosylamino)methylideneamino]imidazole-4-carboxamide(4-) ⇌ 5-[(5-phospho-1-deoxy-D-ribulos-1-ylimino)methylamino]-1-(5-phospho-D-ribosyl)imidazole-4-carboxamide in the intracellular. N-(5'-Phospho-D-ribosylformimino)-5-amino-1- (5''-phospho-D-ribosyl)-4-imidazolecarboxamide ketol-isomerase (EC 5.3.1.16), encoded by HIS6.
- 1-(5-phospho-D-ribosyl)-5-[(5-phospho-D-ribosylamino)methylideneamino]imidazole-4-carboxamide(4-) ⇌ 1-(5-phosphoribosyl)-5'-AMP + H2O in the intracellular. 1-(5-phospho-D-ribosyl)-AMP 1,6-hydrolase (EC 3.5.4.19), encoded by HIS4.
- 2 H(+) + NADH(2-) + imidazole-4-acetate ⇌ imidazole-4-acetaldehyde + H2O + NAD(+) in the intracellular. Imidazole acetaldehyde:NAD+ oxidoreductase (EC 1.2.1.3), encoded by ALD4 or ALD6 or ALD5.
- H2O + L-histidinal + NAD(+) ⇌ 2 H(+) + NADH(2-) + L-histidine zwitterion in the intracellular. L-histidinal:NAD+ oxidoreductase (EC 1.1.1.23), encoded by HIS4.
- H(+) + NADH(2-) + L-histidinal ⇌ L-histidinol(1+) + NAD(+) in the intracellular. L-Histidinol:NAD+ oxidoreductase (EC 1.1.1.23), encoded by HIS4.